Pyridoxal 5'-phosphate salvage in Noviluteimonas gilva

Class: Cofactor metabolism. Proteins placed by automatic annotation (unreviewed entries).

Sub-pathway: pyridoxal 5'-phosphate from pyridoxine 5'-phosphate
Step 1 of 1: pyridoxal 5'-phosphate synthase (EC 1.4.3.5). Genes: pdxH (GN331_15675, A0A7C9LQQ3)
  pyridoxine 5'-phosphate + O2 = pyridoxal 5'-phosphate + H2O2 [RHEA:15149]
  pyridoxamine 5'-phosphate + O2 + H2O = pyridoxal 5'-phosphate + H2O2 + NH4(+) [RHEA:15817]
